Fatty acid beta-oxidation in Absidia repens

Class: Lipid metabolism. Proteins placed by automatic annotation (unreviewed entries).

Member: enoyl-CoA hydratase 2 (EC 4.2.1.119); (3R)-hydroxyacyl-CoA dehydrogenase (EC 1.1.1.n12). Genes: BCR42DRAFT_348904 (A0A1X2IL39)
  a (3R)-3-hydroxyacyl-CoA = a (2E)-enoyl-CoA + H2O [RHEA:26526]
  a (3R)-3-hydroxyacyl-CoA + NAD(+) = a 3-oxoacyl-CoA + NADH + H(+) [RHEA:32711]
Other members. Genes: BCR42DRAFT_362317 (A0A1X2HXJ1), BCR42DRAFT_482328 (A0A1X2IHT8)
